Coenzyme A biosynthesis in Rhodobacter ferrooxidans

Class: Cofactor biosynthesis. Proteins placed by automatic annotation (unreviewed entries).

Sub-pathway: CoA from (R)-pantothenate
Step 1 of 5: pantothenate kinase (EC 2.7.1.33). Genes: coaX (Rsw2DRAFT_0769, C8RY91)
  (R)-pantothenate + ATP = (R)-4'-phosphopantothenate + ADP + H(+) [RHEA:16373]
Step 3 of 5: phosphopantothenoylcysteine decarboxylase (EC 4.1.1.36); phosphopantothenate--cysteine ligase (CTP) (EC 6.3.2.5). Genes: coaBC (Rsw2DRAFT_0099, C8RWC1)
  N-[(R)-4-phosphopantothenoyl]-L-cysteine + H(+) = (R)-4'-phosphopantetheine + CO2 [RHEA:16793]
  (R)-4'-phosphopantothenate + L-cysteine + CTP = N-[(R)-4-phosphopantothenoyl]-L-cysteine + CMP + diphosphate + H(+) [RHEA:19397]
Step 4 of 5: pantetheine-phosphate adenylyltransferase (EC 2.7.7.3). Genes: coaD (Rsw2DRAFT_1222, C8RZJ4)
  (R)-4'-phosphopantetheine + ATP + H(+) = 3'-dephospho-CoA + diphosphate [RHEA:19801]
Step 5 of 5: dephospho-CoA kinase (EC 2.7.1.24). Genes: coaE (Rsw2DRAFT_2084, C8S215)
  3'-dephospho-CoA + ATP = ADP + CoA + H(+) [RHEA:18245]
